Pathway: Tyrosine metabolism - Thermostichus vulcanus
KEGG pathway tvn00350
Organism: Thermostichus vulcanus (Prokaryotes > Bacteria > Cyanobacteriota > Thermostichus)
The steps and any description are KEGG's general ones. This genome's genes are matched to them by orthology.
Class: Metabolism > Amino acid metabolism

Reactions
* L-Tyrosine <=> 3-(4-Hydroxyphenyl)pyruvate. L-Tyrosine + 2-Oxoglutarate <=> 3-(4-Hydroxyphenyl)pyruvate + L-Glutamate (R00734, EC 2.6.1.1, 2.6.1.9). Catalysed by aspartate aminotransferase: aspC (NIES2134_103470); histidinol-phosphate aminotransferase: NIES2134_100940.
* Succinate semialdehyde => Succinate. Succinate semialdehyde + NAD+ + H2O <=> Succinate + NADH + H+ (R00713, EC 1.2.1.16). Catalysed by succinate-semialdehyde dehydrogenase / glutarate-semialdehyde dehydrogenase: NIES2134_105030.
* Succinate semialdehyde => Succinate. Succinate semialdehyde + NADP+ + H2O <=> Succinate + NADPH + H+ (R00714, EC 1.2.1.16, 1.2.1.79). Catalysed by succinate-semialdehyde dehydrogenase / glutarate-semialdehyde dehydrogenase: NIES2134_105030.
* 3,4-Dihydroxyphenylethyleneglycol <=> 3,4-Dihydroxymandelaldehyde. 3,4-Dihydroxyphenylethyleneglycol + NAD+ <=> 3,4-Dihydroxymandelaldehyde + NADH + H+ (R04880, EC 1.1.1.1). Catalysed by acetaldehyde dehydrogenase / alcohol dehydrogenase: NIES2134_105070.
